# Vesicle trafficking > post-Golgi trafficking > vesicle tethering > RAB-GTPase activities > G-class RAB GTPase

Organism: Coffea canephora
Source: MapMan bin assignment (PLAZA 5.0)

Genes assigned to this bin (4):
Cc07_g16410 Cc02_g17670 Cc04_g03150 Cc10_g06410

Identifier: 22.3.4.1.7
Parent bin: Vesicle trafficking > post-Golgi trafficking > vesicle tethering > RAB-GTPase activities
